L-proline degradation into L-glutamate in Comamonas antarctica

Class: Amino-acid degradation. Proteins placed by automatic annotation (unreviewed entries).

Sub-pathway: L-glutamate from L-proline
Step 2 of 2: L-glutamate gamma-semialdehyde dehydrogenase (EC 1.2.1.88); proline dehydrogenase (EC 1.5.5.2). Genes: putA (HUK68_21555, A0A6N1XAU0)
  L-glutamate 5-semialdehyde + NAD(+) + H2O = L-glutamate + NADH + 2 H(+) [RHEA:30235]
  L-proline + a quinone = (S)-1-pyrroline-5-carboxylate + a quinol + H(+) [RHEA:23784]
